A KEGG organism pathway
Organism: Cronobacter sakazakii ES15 (Prokaryotes > Bacteria > Enterobacteria > Cronobacter)
Genes are placed on KEGG's reference pathway by orthology. The organism may not use every step.

## Reaction sequence 1 (genes listed for only part of it)
1) GTP => Formamidopyrimidine nucleoside triphosphate. GTP + H2O <=> Formamidopyrimidine nucleoside triphosphate (R00428, EC 3.5.4.16). Catalysed by GTP cyclohydrolase IA: folE (ES15_1327).
2) Formamidopyrimidine nucleoside triphosphate => 2,5-Diaminopyrimidine nucleoside triphosphate. Formamidopyrimidine nucleoside triphosphate + H2O <=> 2,5-Diaminopyrimidine nucleoside triphosphate + Formate (R05046, EC 3.5.4.16). Catalysed by GTP cyclohydrolase IA: folE.
3) 2,5-Diaminopyrimidine nucleoside triphosphate <=> 2,5-Diamino-6-(5'-triphosphoryl-3',4'-trihydroxy-2'-oxopentyl)-amino-4-oxopyrimidine (R05048, EC 3.5.4.16). Catalysed by GTP cyclohydrolase IA: folE.
4) 2,5-Diamino-6-(5'-triphosphoryl-3',4'-trihydroxy-2'-oxopentyl)-amino-4-oxopyrimidine => 7,8-Dihydroneopterin 3'-triphosphate. 7,8-Dihydroneopterin 3'-triphosphate + H2O <=> 2,5-Diamino-6-(5'-triphosphoryl-3',4'-trihydroxy-2'-oxopentyl)-amino-4-oxopyrimidine (R04639, EC 3.5.4.16). Catalysed by GTP cyclohydrolase IA: folE.
5) 7,8-Dihydroneopterin 3'-triphosphate => Dihydroneopterin phosphate. 7,8-Dihydroneopterin 3'-triphosphate + H2O <=> Dihydroneopterin phosphate + Diphosphate (R04638, EC 3.6.1.67). Catalysed by dihydroneopterin triphosphate diphosphatase: ntpA (ES15_1590).
6) Dihydroneopterin phosphate => 7,8-Dihydroneopterin. Reaction R04621. No gene is listed for this step.
7) 7,8-Dihydroneopterin => 6-(Hydroxymethyl)-7,8-dihydropterin. 7,8-Dihydroneopterin <=> Glycolaldehyde + 6-(Hydroxymethyl)-7,8-dihydropterin (R03504, EC 4.1.2.25). Catalysed by 7,8-dihydroneopterin aldolase/epimerase/oxygenase: folB1 (ES15_0632).
8) 6-(Hydroxymethyl)-7,8-dihydropterin => 6-Hydroxymethyl-7,8-dihydropterin diphosphate. ATP + 6-(Hydroxymethyl)-7,8-dihydropterin <=> AMP + 6-Hydroxymethyl-7,8-dihydropterin diphosphate (R03503, EC 2.7.6.3). Catalysed by 2-amino-4-hydroxy-6-hydroxymethyldihydropteridine diphosphokinase: folK (ES15_3186).
9) From the product of step 7: 6-(Hydroxymethyl)-7,8-dihydropterin => Dihydropteroate. 6-(Hydroxymethyl)-7,8-dihydropterin + 4-Aminobenzoate <=> Dihydropteroate + H2O (R03066, EC 2.5.1.15). Catalysed by dihydropteroate synthase: ES15_3519.
10) From the product of step 8: 6-Hydroxymethyl-7,8-dihydropterin diphosphate => Dihydropteroate. 6-Hydroxymethyl-7,8-dihydropterin diphosphate + 4-Aminobenzoate <=> Diphosphate + Dihydropteroate (R03067, EC 2.5.1.15). Catalysed by dihydropteroate synthase: ES15_3519.
11) Dihydropteroate => Dihydrofolate. ATP + Dihydropteroate + L-Glutamate <=> ADP + Orthophosphate + Dihydrofolate (R02237, EC 6.3.2.12, 6.3.2.17). Catalysed by dihydrofolate synthase / folylpolyglutamate synthase: folC (ES15_1157).
12) Dihydrofolate <=> Tetrahydrofolate. Tetrahydrofolate + NAD+ <=> Dihydrofolate + NADH + H+ (R00936, EC 1.5.1.3). Catalysed by dihydrofolate reductase: ES15_3272; dihydromonapterin reductase / dihydrofolate reductase: folB2 (ES15_2112). Alternatively: Tetrahydrofolate + NADP+ <=> Dihydrofolate + NADPH + H+ (R00939, EC 1.5.1.3). Catalysed by dihydrofolate reductase: ES15_3272; dihydromonapterin reductase / dihydrofolate reductase: folB2.

## Reaction sequence 2
1) GTP => Formamidopyrimidine nucleoside triphosphate. Reaction R00428 (folE), as in step 1 of reaction sequence 1.
2) Formamidopyrimidine nucleoside triphosphate => 2,5-Diaminopyrimidine nucleoside triphosphate. Reaction R05046 (folE), as in step 2 of reaction sequence 1.
3) 2,5-Diaminopyrimidine nucleoside triphosphate => 2,5-Diamino-6-(5'-triphosphoryl-3',4'-trihydroxy-2'-oxopentyl)-amino-4-oxopyrimidine. Reaction R05048 (folE), as in step 3 of reaction sequence 1.
4) 2,5-Diamino-6-(5'-triphosphoryl-3',4'-trihydroxy-2'-oxopentyl)-amino-4-oxopyrimidine => 7,8-Dihydroneopterin 3'-triphosphate. Reaction R04639 (folE), as in step 4 of reaction sequence 1.
5) 7,8-Dihydroneopterin 3'-triphosphate => 6-Carboxy-5,6,7,8-tetrahydropterin. 7,8-Dihydroneopterin 3'-triphosphate + H2O <=> 6-Carboxy-5,6,7,8-tetrahydropterin + Acetaldehyde + Triphosphate (R09959, EC 4.1.2.50). Catalysed by 6-pyruvoyltetrahydropterin/6-carboxytetrahydropterin synthase: queD (ES15_0789).
6) 6-Carboxy-5,6,7,8-tetrahydropterin => 7-Carboxy-7-carbaguanine. 6-Carboxy-5,6,7,8-tetrahydropterin <=> 7-Carboxy-7-carbaguanine + Ammonia (R10002, EC 4.3.99.3). Catalysed by 7-carboxy-7-deazaguanine synthase: ES15_0788.
7) 7-Carboxy-7-carbaguanine => 7-Cyano-7-carbaguanine. 2 ATP + Ammonia + 7-Carboxy-7-carbaguanine <=> 2 AMP + 2 Diphosphate + 7-Cyano-7-carbaguanine (R09978, EC 6.3.4.20). Catalysed by 7-cyano-7-deazaguanine synthase: queC (ES15_2938).
8) 7-Cyano-7-carbaguanine => 7-Aminomethyl-7-carbaguanine. 7-Aminomethyl-7-carbaguanine + 2 NADP+ <=> 7-Cyano-7-carbaguanine + 2 NADPH + 2 H+ (R07605, EC 1.7.1.13). Catalysed by 7-cyano-7-deazaguanine reductase: queF (ES15_0771).

## Reaction sequence 3
1) GTP => (8S)-3',8-Cyclo-7,8-dihydroguanosine 5'-triphosphate. GTP + S-Adenosyl-L-methionine + Reduced acceptor <=> (8S)-3',8-Cyclo-7,8-dihydroguanosine 5'-triphosphate + 5'-Deoxyadenosine + L-Methionine + Acceptor (R09394, EC 4.1.99.22). Catalysed by GTP 3',8-cyclase: moaA (ES15_2657).
2) (8S)-3',8-Cyclo-7,8-dihydroguanosine 5'-triphosphate => Precursor Z. (8S)-3',8-Cyclo-7,8-dihydroguanosine 5'-triphosphate + H2O <=> Precursor Z + Diphosphate (R11372, EC 4.6.1.17). Catalysed by cyclic pyranopterin monophosphate synthase: moaC (ES15_2655).
3) Precursor Z => Molybdopterin. Precursor Z + 2 Thiocarboxy-[sulfur-carrier protein] <=> Molybdopterin + 2 Sulfur-carrier protein (R09395, EC 2.8.1.12). Catalysed by molybdopterin synthase catalytic subunit: moaE (ES15_2653).
4) Molybdopterin => Adenylated molybdopterin. ATP + Molybdopterin <=> Diphosphate + Adenylated molybdopterin (R09726, EC 2.7.7.75). Catalysed by molybdopterin adenylyltransferase: moaB (ES15_2656); molybdopterin adenylyltransferase: mogA (ES15_3307).
5) Adenylated molybdopterin => Molybdoenzyme molybdenum cofactor. Adenylated molybdopterin + Molybdate <=> Molybdoenzyme molybdenum cofactor + AMP + H2O (R09735, EC 2.10.1.1). Catalysed by molybdopterin molybdotransferase: moeA (ES15_2606).

## Further reactions
  GTP => 2,5-Diamino-6-(5-phospho-D-ribosylamino)pyrimidin-4(3H)-one. GTP + 4 H2O <=> Formate + 2,5-Diamino-6-(5-phospho-D-ribosylamino)pyrimidin-4(3H)-one + 2 Orthophosphate (R00425, EC 3.5.4.25). Catalysed by GTP cyclohydrolase II: ribA (ES15_1802).
  7,8-Dihydroneopterin 3'-triphosphate => 6-Pyruvoyltetrahydropterin. 7,8-Dihydroneopterin 3'-triphosphate <=> 6-Pyruvoyltetrahydropterin + Triphosphate (R04286, EC 4.2.3.12). Catalysed by 6-pyruvoyltetrahydropterin/6-carboxytetrahydropterin synthase: queD.
  7,8-Dihydroneopterin => 7,8-Dihydroxanthopterin. 7,8-Dihydroneopterin + Oxygen <=> 7,8-Dihydroxanthopterin + Formate + Glycolaldehyde (R11037, EC 1.13.11.81). Catalysed by 7,8-dihydroneopterin aldolase/epimerase/oxygenase: folB1.
  7,8-Dihydroneopterin <=> 7,8-Dihydromonapterin (R11073, EC 5.1.99.8). Catalysed by 7,8-dihydroneopterin aldolase/epimerase/oxygenase: folB1.
  7,8-Dihydromonapterin => 5,6,7,8-Tetrahydromonapterin. 5,6,7,8-Tetrahydromonapterin + NADP+ <=> 7,8-Dihydromonapterin + NADPH + H+ (R11019, EC 1.5.1.50). Catalysed by dihydromonapterin reductase / dihydrofolate reductase: folB2.
  Dihydrofolate <=> Folate. Dihydrofolate + NAD+ <=> Folate + NADH + H+ (R02235, EC 1.5.1.3). Catalysed by dihydrofolate reductase: ES15_3272.
  Folate => Tetrahydrofolate. Tetrahydrofolate + 2 NAD+ <=> Folate + 2 NADH + 2 H+ (R00937, EC 1.5.1.3). Catalysed by dihydrofolate reductase: ES15_3272.
  Tetrahydrofolate <=> THF-L-glutamate. ATP + Tetrahydrofolate + L-Glutamate <=> ADP + Orthophosphate + THF-L-glutamate (R00942, EC 6.3.2.17). Catalysed by dihydrofolate synthase / folylpolyglutamate synthase: folC.
  Folate => Tetrahydrofolate. Tetrahydrofolate + 2 NADP+ <=> Folate + 2 NADPH + 2 H+ (R00940, EC 1.5.1.3). Catalysed by dihydrofolate reductase: ES15_3272.
  Dihydrofolate <=> Folate. Dihydrofolate + NADP+ <=> Folate + NADPH + H+ (R02236, EC 1.5.1.3). Catalysed by dihydrofolate reductase: ES15_3272.
  7,8-Dihydrobiopterin => Tetrahydrobiopterin. Tetrahydrobiopterin + NADP+ <=> 7,8-Dihydrobiopterin + NADPH + H+ (R11765, EC 1.5.1.3). Catalysed by dihydrofolate reductase: ES15_3272.
  Molybdoenzyme molybdenum cofactor => Guanylyl molybdenum cofactor. Molybdoenzyme molybdenum cofactor + GTP <=> Guanylyl molybdenum cofactor + Diphosphate (R11581, EC 2.7.7.77). Catalysed by molybdenum cofactor guanylyltransferase: mobA (ES15_0016).
  Molybdoenzyme molybdenum cofactor => Cytidylyl molybdenum cofactor. Molybdoenzyme molybdenum cofactor + CTP <=> Cytidylyl molybdenum cofactor + Diphosphate (R11582, EC 2.7.7.76). Catalysed by molybdenum cofactor cytidylyltransferase: ES15_0118.
  Chorismate => 4-Amino-4-deoxychorismate. Chorismate + L-Glutamine <=> 4-Amino-4-deoxychorismate + L-Glutamate (R01716, EC 2.6.1.85). Catalysed by para-aminobenzoate synthetase component II: pabA (ES15_0300); para-aminobenzoate synthetase component I: bapB (ES15_1643).
  4-Amino-4-deoxychorismate => 4-Aminobenzoate. 4-Amino-4-deoxychorismate <=> 4-Aminobenzoate + Pyruvate (R05553, EC 4.1.3.38). Catalysed by 4-amino-4-deoxychorismate lyase: pabC (ES15_2390).
  THF-polyglutamate <=> THF-polyglutamate. ATP + THF-polyglutamate(n) + L-Glutamate <=> ADP + Orthophosphate + THF-polyglutamate(n+1) (R04241, EC 6.3.2.17). Catalysed by dihydrofolate synthase / folylpolyglutamate synthase: folC.

## Compounds on the reference map, across all species
GTP; Tetrahydrofolate; 5-Phospho-alpha-D-ribose 1-diphosphate; 4-Hydroxybenzoate; Chorismate; Glycolaldehyde; Dihydrobiopterin; Tetrahydrobiopterin; Dihydrofolate; Folate; 4-Aminobenzoate; Sepiapterin; Dihydropteroate; 5,6,7,8-Tetrahydromethanopterin; 6-(Hydroxymethyl)-7,8-dihydropterin; 2,5-Diamino-6-(5-phospho-D-ribosylamino)pyrimidin-4(3H)-one; Pyrimidodiazepine; 7,8-Dihydrobiopterin; THF-polyglutamate; 6-Pyruvoyltetrahydropterin; 6-Lactoyl-5,6,7,8-tetrahydropterin; 6-Hydroxymethyl-7,8-dihydropterin diphosphate; 7,8-Dihydroneopterin; 7,8-Dihydroneopterin 3'-triphosphate; Formamidopyrimidine nucleoside triphosphate; 2,5-Diaminopyrimidine nucleoside triphosphate; Molybdopterin; Dihydroneopterin phosphate; Neopterin; 7,8-Dihydromethanopterin; 2,5-Diamino-6-(5'-triphosphoryl-3',4'-trihydroxy-2'-oxopentyl)-amino-4-oxopyrimidine; Biopterin; THF-L-glutamate; 4-Amino-4-deoxychorismate; 4a-Hydroxytetrahydrobiopterin; 7-Cyano-7-carbaguanine; 7-Aminomethyl-7-carbaguanine; Molybdoenzyme molybdenum cofactor; Precursor Z; Tetrahydrosarcinapterin; Adenylated molybdopterin; Guanylyl molybdenum cofactor; 6-Carboxy-5,6,7,8-tetrahydropterin; 7-Carboxy-7-carbaguanine; L-threo-Tetrahydrobiopterin; 4-(beta-D-Ribofuranosyl)aniline 5'-phosphate; N-[(7,8-Dihydropterin-6-yl)methyl]-4-(beta-D-ribofuranosyl)aniline 5'-phosphate; 7,8-Dihydroneopterin 2'-phosphate; 7,8-Dihydroneopterin 2',3'-cyclic phosphate; 5,6,7,8-Tetrahydromonapterin; 7,8-Dihydromonapterin; 7,8-Dihydroxanthopterin; 7,8-Dihydromonapterin 3'-triphosphate; 4-(beta-D-Ribofuranosyl)phenol 5'-phosphate; (8S)-3',8-Cyclo-7,8-dihydroguanosine 5'-triphosphate; Cytidylyl molybdenum cofactor; Thio-molybdenum cofactor; 6-(1'-Hydroxy-2'-oxopropyl)-tetrahydropterin

Name of this pathway: Folate biosynthesis - Cronobacter sakazakii ES15
KEGG pathway csk00790
Class: Metabolism > Metabolism of cofactors and vitamins

## Modules complete in this genome
  Tetrahydrofolate biosynthesis, GTP => THF (M00126)
  Molybdenum cofactor biosynthesis, GTP => molybdenum cofactor (M00880)
  PreQ1 biosynthesis, GTP => 7-Aminomethyl-7-deazaguanine (M00988)

## Related pathways
  Purine metabolism; Benzoate degradation; Phenylalanine, tyrosine and tryptophan biosynthesis; One carbon pool by folate; Methane metabolism
